Archaeal ribosomal proteins in Jeotgalibaca dankookensis EX-07

Genome GCF_002005405.1 (Bacilli); 1 of 33 orthologous groups present.

- Rpl7Ae, Ribosomal protein L7Ae (RNA K-turn-binding protein) (COG1358): BW727_RS03995 (WP_062469351.1, 105 aa)
Not found in this genome: RPP1A (COG2058), RPL13 (COG4352), RPL14A (COG2163), RPL15A (COG1632), RPL18A (COG1727), RPL19A (COG2147), RPL20A (COG2157), RPL21A (COG2139), RPL24A (COG2075), RPL30E (COG1911), RPL31A (COG2097), Rpl32e (COG1717), RPL34A (COG2174), Rpl35A (COG2451), RPL43A (COG1997), RPL37A (COG2126), RPL39 (COG2167), RPL40A (COG1552), RPL42A (COG1631), RPS3A (COG1890), RPS4A (COG1471), RPS6A (COG2125), RPS8A (COG2007), RPS17A (COG1383), RPS19A (COG2238), RPS24A (COG2004), RPS25 (COG4901), RPS26B (COG4830), RPS27ae (COG1998), RPS27A (COG2051), RPS28A (COG2053), RPS30 (COG4919)
